One subsystem of AGORA2 Campylobacter hominis ATCC BAA 381, a genome-scale metabolic model of Campylobacter hominis ATCC BAA 381, version 2.01: 30 reactions and 8 genes.

1. 3-deoxy-D-manno-octulosonic-acid 8-phosphate synthease, reversible, EC 2.5.1.55
   D-Arabinose 5-phosphate + H2O + Phosphoenolpyruvate ⇌ 3-Deoxy-D-manno-octulosonate 8-phosphate + phosphate  (cytosol)
   Genes: 6666666.58932.peg.58

2. 3-deoxy-manno-octulosonate-8-phosphatase, EC 3.1.3.45
   H2O + 3-Deoxy-D-manno-octulosonate 8-phosphate → 3-Deoxy-D-manno-2-octulosonate + phosphate  (cytosol)
   Genes: 6666666.58932.peg.306

3. 3-deoxy-manno-octulosonate cytidylyltransferase, EC 2.7.7.38
   CTP + 3-Deoxy-D-manno-2-octulosonate → CMP-3-deoxy-D-manno-octulosonate + Diphosphate  (cytosol)
   Genes: 6666666.58932.peg.1013

4. 3-deoxy-D-manno-octulosonic acid transferase, EC 2.4.99.13
   CMP-3-deoxy-D-manno-octulosonate + KDO-lipid IV(A) ⇌ CMP + H+ + KDO(2)-lipid IV(A)  (cytosol)

5. Endotoxin Synthesis (lauroyl transferase), EC 2.3.1.-
   Dodecanoyl-ACP (n-C12:0ACP) + KDO(2)-lipid IV(A) → acyl carrier protein + KDO(2)-lipid IV(A) with laurate  (cytosol)
   Genes: 6666666.58932.peg.654

6. Endotoxin Synthesis (myristoyl transferase), EC 2.3.1.-
   KDO(2)-lipid IV(A) with laurate + Myristoyl-ACP (n-C14:0ACP) → acyl carrier protein + KDO(2)-lipid (A)  (cytosol)

7. heptosyltransferase I (LPS core synthesis), EC 2.4.1.-
   ADP-L-glycero-D-manno-heptose + KDO(2)-lipid (A) → ADP + H+ + heptosyl-kdo2-lipidA  (cytosol)

8. heptosyltransferase II (LPS core synthesis), EC 2.4.1.-
   ADP-L-glycero-D-manno-heptose + heptosyl-kdo2-lipidA → ADP + H+ + heptosyl-heptosyl-kdo2-lipidA  (cytosol)

9. LPS heptose kinase I (LPS core synthesis), EC 2.7.1.166
   ATP + heptosyl-heptosyl-kdo2-lipidA → ADP + H+ + phospho-heptosyl-heptosyl-kdo2-lipidA  (cytosol)

10. heptosyltransferase III (LPS core synthesis), EC 2.4.1.-
   ADP-L-glycero-D-manno-heptose + phospho-heptosyl-heptosyl-kdo2-lipidA → ADP + H+ + heptosyl-phospho-heptosyl-heptosyl-kdo2-lipidA  (cytosol)

11. LPS heptose kinase II (LPS core synthesis), EC 2.7.1.167
   ATP + heptosyl-phospho-heptosyl-heptosyl-kdo2-lipidA → ADP + H+ + phospho-heptosyl-phospho-heptosyl-heptosyl-kdo2-lipidA  (cytosol)

12. 3-deoxy-D-manno-octulosonic acid transferase III (LPS core biosynthesis), EC 2.4.99.12
   CMP-3-deoxy-D-manno-octulosonate + phospho-heptosyl-phospho-heptosyl-heptosyl-kdo2-lipidA → CMP + H+ + kdo-phospho-heptosyl-phospho-heptosyl-heptosyl-kdo2-lipidA  (cytosol)

13. rhamnosyltransferase I (LPS core biosynthesis), EC 2.4.1.-
   dTDP-L-rhamnose + kdo-phospho-heptosyl-phospho-heptosyl-heptosyl-kdo2-lipidA → dTDP + H+ + inner core oligosaccharide lipid A (E coli)  (cytosol)

14. glucosyltransferase I (LPS core synthesis), EC 2.4.1.-
   inner core oligosaccharide lipid A (E coli) + UDPglucose → glucosyl-inner core oligosaccharide lipid A + H+ + UDP  (cytosol)

15. galactosyltransferase I (LPS core synthesis), EC 2.4.1.-
   glucosyl-inner core oligosaccharide lipid A + UDPglucose → galactosyl-glucosyl-inner core oligosaccharide lipid A + H+ + UDP  (cytosol)

16. glucosyltransferase II (LPS core synthesis), EC 2.4.1.-
   galactosyl-glucosyl-inner core oligosaccharide lipid A + UDPglucose → glucosyl-galactosyl-glucosyl-inner core oligosaccharide lipid A + H+ + UDP  (cytosol)

17. glucosyltransferase III (LPS core synthesis), EC 2.4.1.-
   glucosyl-galactosyl-glucosyl-inner core oligosaccharide lipid A + UDPglucose → glucosyl-glucosyl-galactosyl-glucosyl-inner core oligosaccharide lipid A + H+ + UDP  (cytosol)

18. heptosyltransferase IV (LPS core synthesis), EC 2.4.1.56
   ADP-L-glycero-D-manno-heptose + glucosyl-glucosyl-galactosyl-glucosyl-inner core oligosaccharide lipid A → ADP + core oligosaccharide lipid A + H+  (cytosol)

19. 3-deoxy-D-manno-octulosonic acid transferase, EC 2.4.99.12
   CMP-3-deoxy-D-manno-octulosonate + 2,3,23-Tetrakis(beta-hydroxymyristoyl)-D-glucosaminyl-1,6-beta-D-glucosamine 1,4-bisphosphate → CMP + H+ + KDO-lipid IV(A)  (cytosol)

20. sedoheptulose 7-phosphate isomerase (reversible), EC 5.3.1.-
   Sedoheptulose 7-phosphate ⇌ D-Glycero-D-manno-heptose 7-phosphate  (cytosol)

21. D-glycero-D-manno-heptose 7-phosphate kinase, EC 2.7.1.167, 2.7.7.70
   ATP + D-Glycero-D-manno-heptose 7-phosphate → ADP + D-Glycero-D-manno-heptose 1,7-bisphosphate + H+  (cytosol)

22. D-glycero-D-manno-heptose 1,7-bisphosphate phosphatase, EC 3.1.3.82, 3.1.3.83
   D-Glycero-D-manno-heptose 1,7-bisphosphate + H2O → D-Glycero-D-manno-heptose 1-phosphate + phosphate  (cytosol)

23. D-glycero-D-manno-hepose 1-phosphate adenyltransferase, EC 2.7.1.167, 2.7.7.70
   ATP + D-Glycero-D-manno-heptose 1-phosphate + H+ → ADP-D-glycero-D-manno-heptose + Diphosphate  (cytosol)

24. ADP-D-glycero-D-manno-heptose epimerase, EC 5.1.3.20
   ADP-D-glycero-D-manno-heptose → ADP-L-glycero-D-manno-heptose  (cytosol)

25. dTDP-4-dehydrorhamnose reductase, reversible, EC 1.1.1.133
   dTDP-4-dehydro-6-deoxy-L-mannose(2-) + H+ + NADPH ⇌ dTDP-L-rhamnose + NADP+  (cytosol)

26. UDP-3-O-acetylglucosamine deacetylase, EC 3.5.1.108
   H2O + UDP-3-O-(3-hydroxytetradecanoyl)-N-acetylglucosamine → Acetate + UDP-3-O-(3-hydroxytetradecanoyl)-D-glucosamine  (cytosol)
   Genes: 6666666.58932.peg.1647

27. UDP-3-O-(3-hydroxymyristoyl)glucosamine acyltransferase, EC 2.3.1.191
   (R)-3-Hydroxytetradecanoyl-[acyl-carrier protein] + UDP-3-O-(3-hydroxytetradecanoyl)-D-glucosamine → acyl carrier protein + H+ + UDP-2,3-bis(3-hydroxytetradecanoyl)glucosamine  (cytosol)
   Genes: 6666666.58932.peg.1160

28. Lipid A disaccaride synthase, EC 2.4.1.182
   2,3-Bis(3-hydroxytetradecanoyl)-beta-D-glucosaminyl 1-phosphate + UDP-2,3-bis(3-hydroxytetradecanoyl)glucosamine → H+ + Lipid A Disaccharide + UDP  (cytosol)
   Genes: 6666666.58932.peg.1304

29. Tetraacyldisaccharide 4kinase, EC 2.7.1.130
   ATP + Lipid A Disaccharide → ADP + H+ + 2,3,23-Tetrakis(beta-hydroxymyristoyl)-D-glucosaminyl-1,6-beta-D-glucosamine 1,4-bisphosphate  (cytosol)
   Genes: 6666666.58932.peg.1017

30. UDP-sugar hydrolase, EC 3.6.1.45
   H2O + UDP-2,3-bis(3-hydroxytetradecanoyl)glucosamine → 2 H+ + 2,3-Bis(3-hydroxytetradecanoyl)-beta-D-glucosaminyl 1-phosphate + UMP  (cytosol)

Genes: 6666666.58932.peg.654, 6666666.58932.peg.1013, 6666666.58932.peg.306, 6666666.58932.peg.58, 6666666.58932.peg.1304, 6666666.58932.peg.1017, 6666666.58932.peg.1160, 6666666.58932.peg.1647

Subsystem: Lipopolysaccharide biosynthesis